L-homocysteine biosynthesis in Pedobacter roseus

Class: Amino-acid biosynthesis. Proteins placed by automatic annotation (unreviewed entries).

Sub-pathway: L-homocysteine from S-adenosyl-L-homocysteine
Step 1 of 1: adenosylhomocysteinase (EC 3.13.2.1). Genes: ahcY (H9L23_26095, A0A7G9QGM6)
  S-adenosyl-L-homocysteine + H2O = L-homocysteine + adenosine [RHEA:21708]
